L-lysine degradation via saccharopine pathway in Thioclava atlantica

Class: Amino-acid degradation. Proteins placed by automatic annotation (unreviewed entries).

Sub-pathway: glutaryl-CoA from L-lysine
Step 6 of 6: dihydrolipoyllysine-residue succinyltransferase (EC 2.3.1.61). Genes: DW2_04885 (A0A085TYY9)
  N(6)-[(R)-dihydrolipoyl]-L-lysyl-[protein] + succinyl-CoA = N(6)-[(R)-S(8)-succinyldihydrolipoyl]-L-lysyl-[protein] + CoA [RHEA:15213]
